Lyases: carbon-nitrogen lyases (EC 4.3) in the metabolic network rhea_XANCP of Xanthomonas campestris pv. campestris (strain ATCC 33913 / DSM 3586 / NCPPB 528 / LMG 568 / P 25)

- 4-hydroxy-tetrahydrodipicolinate synthase: (2S,4S)-4-hydroxy-2,3,4,5-tetrahydrodipicolinate + H(+) + H2O <=> pyruvate + L-aspartate 4-semialdehyde [generic compartment 1]. Genes: XCC1741. EC 4.3.3.7
- argininosuccinate lyase: H(+) + fumarate + L-arginine <=> Argininosuccinic acid [generic compartment 1]. Genes: XCC2242. EC 4.3.2.1
- imidazole glycerol-phosphate synthase: 5-amino-1-(5-phospho-beta-D-ribosyl)imidazole-4-carboxamide + D-erythro-1-(imidazol-4-yl)glycerol 3-phosphate + H(+) + L-glutamate <=> 5-[(5-phospho-1-deoxy-D-ribulos-1-ylimino)methylamino]-1-(5-phospho-beta-D-ribosyl)imidazole-4-carboxamide + L-glutamine [generic compartment 1]. Genes: XCC1812 or XCC1814. EC 4.3.2.10
- histidine ammonia-lyase: L-histidine <=> trans-urocanate + NH4(+) [generic compartment 1]. Genes: XCC1579. EC 4.3.1.3
- ethanolamine ammonia-lyase: ethanolamine <=> NH4(+) + acetaldehyde [generic compartment 1]. Genes: XCC2261. EC 4.3.1.7
